Organism: Musa acuminata
Source: MapMan bin assignment (PLAZA 5.0)

6-dehydrogenase (12):
Ma03_g19560, Ma03_g31530, Ma04_g03400, Ma04_g07270, Ma04_g10810, Ma04_g14290, Ma06_g12550, Ma06_g25230, Ma07_g28080, Ma07_g28090, Ma10_g18290, Ma11_g09150

Myo-inositol oxidation pathway (10):
Ma09_g13470, Ma05_g24340, Ma07_g09380, Ma04_g08270, Ma07_g09360, Ma04_g15350, Ma06_g02740, Ma07_g09390, Ma04_g17370, Ma10_g27530

MapMan bin: Carbohydrate metabolism > nucleotide sugar biosynthesis > UDP-D-glucuronic acid biosynthesis
Identifier: 3.13.3
Parent bin: Carbohydrate metabolism > nucleotide sugar biosynthesis
Child terms with annotated genes: Carbohydrate metabolism > nucleotide sugar biosynthesis > UDP-D-glucuronic acid biosynthesis > UDP-D-glucose 6-dehydrogenase (12); Carbohydrate metabolism > nucleotide sugar biosynthesis > UDP-D-glucuronic acid biosynthesis > myo-inositol oxidation pathway (MIOP) (10)
